A KEGG organism pathway
Organism: Ottowia testudinis (Prokaryotes > Bacteria > Betaproteobacteria > Ottowia)
Projected from a reference pathway through KEGG orthologs, so not all of it need apply to this organism.

Reaction sequence 1
(1) Pimeloyl-[acyl-carrier protein] => 8-Amino-7-oxononanoate. Pimeloyl-[acyl-carrier protein] + L-Alanine <=> 8-Amino-7-oxononanoate + Acyl-carrier protein + CO2 (R10124, EC 2.3.1.47). Catalysed by 8-amino-7-oxononanoate synthase: J1M35_03160.
(2) New starting compound: Pimeloyl-CoA => 8-Amino-7-oxononanoate. Pimeloyl-CoA + L-Alanine <=> 8-Amino-7-oxononanoate + CoA + CO2 (R03210, EC 2.3.1.47). Catalysed by 8-amino-7-oxononanoate synthase: J1M35_03160.
(3) 8-Amino-7-oxononanoate => 7,8-Diaminononanoate. S-Adenosyl-L-methionine + 8-Amino-7-oxononanoate <=> S-Adenosyl-4-methylthio-2-oxobutanoate + 7,8-Diaminononanoate (R03231, EC 2.6.1.62). Catalysed by adenosylmethionine---8-amino-7-oxononanoate aminotransferase: J1M35_03155.
(4) 7,8-Diaminononanoate => Dethiobiotin. ATP + 7,8-Diaminononanoate + CO2 <=> ADP + Orthophosphate + Dethiobiotin (R03182, EC 6.3.3.3). Catalysed by dethiobiotin synthetase: bioD (J1M35_03165).
(5) Dethiobiotin => Biotin. Dethiobiotin + Sulfur donor + 2 S-Adenosyl-L-methionine + 2 e- + 2 H+ <=> Biotin + 2 L-Methionine + 2 5'-Deoxyadenosine (R01078, EC 2.8.1.6). Catalysed by biotin synthase: bioB (J1M35_08220).

Reaction sequence 2 (genes listed for only part of it)
(1) Malonyl-[acyl-carrier protein] => Malonyl-[acp] methyl ester. S-Adenosyl-L-methionine + Malonyl-[acyl-carrier protein] <=> S-Adenosyl-L-homocysteine + Malonyl-[acp] methyl ester (R09543, EC 2.1.1.197). Catalysed by malonyl-CoA O-methyltransferase: J1M35_16285.
(2) Malonyl-[acp] methyl ester => 3-Ketoglutaryl-[acp] methyl ester. Malonyl-[acp] methyl ester + Malonyl-[acyl-carrier protein] <=> 3-Ketoglutaryl-[acp] methyl ester + CO2 + Acyl-carrier protein (R10115, EC 2.3.1.179, 2.3.1.41). Catalysed by 3-oxoacyl-[acyl-carrier-protein] synthase I: J1M35_11035, fabB (J1M35_20190); 3-oxoacyl-[acyl-carrier-protein] synthase II: fabF (J1M35_11975).
(3) 3-Ketoglutaryl-[acp] methyl ester => 3-Hydroxyglutaryl-[acp] methyl ester. 3-Ketoglutaryl-[acp] methyl ester + NADPH + H+ <=> 3-Hydroxyglutaryl-[acp] methyl ester + NADP+ (R10116, EC 1.1.1.100). Catalysed by 3-oxoacyl-[acyl-carrier protein] reductase: J1M35_06075, fabG (J1M35_11020), fabG (J1M35_11985), J1M35_13745.
(4) 3-Hydroxyglutaryl-[acp] methyl ester => Enoylglutaryl-[acp] methyl ester. 3-Hydroxyglutaryl-[acp] methyl ester <=> Enoylglutaryl-[acp] methyl ester + H2O (R10117, EC 4.2.1.59). Catalysed by 3-hydroxyacyl-[acyl-carrier-protein] dehydratase: fabZ (J1M35_05925), J1M35_10975.
(5) Enoylglutaryl-[acp] methyl ester => Glutaryl-[acp] methyl ester. Enoylglutaryl-[acp] methyl ester + NADPH + H+ <=> Glutaryl-[acp] methyl ester + NADP+ (R10118, EC 1.3.1.10). Catalysed by enoyl-[acyl-carrier protein] reductase I: fabI (J1M35_11085), fabI (J1M35_18005).
(6) Glutaryl-[acp] methyl ester => 3-Ketopimeloyl-[acp] methyl ester. Glutaryl-[acp] methyl ester + Malonyl-[acyl-carrier protein] <=> 3-Ketopimeloyl-[acp] methyl ester + CO2 + Acyl-carrier protein (R10119, EC 2.3.1.179, 2.3.1.41). Catalysed by 3-oxoacyl-[acyl-carrier-protein] synthase I: J1M35_11035, fabB; 3-oxoacyl-[acyl-carrier-protein] synthase II: fabF.
(7) 3-Ketopimeloyl-[acp] methyl ester => 3-Hydroxypimeloyl-[acp] methyl ester. 3-Ketopimeloyl-[acp] methyl ester + NADPH + H+ <=> 3-Hydroxypimeloyl-[acp] methyl ester + NADP+ (R10120, EC 1.1.1.100). Catalysed by 3-oxoacyl-[acyl-carrier protein] reductase: J1M35_06075, fabG, J1M35_13745.
(8) 3-Hydroxypimeloyl-[acp] methyl ester => Enoylpimeloyl-[acp] methyl ester. 3-Hydroxypimeloyl-[acp] methyl ester <=> Enoylpimeloyl-[acp] methyl ester + H2O (R10121, EC 4.2.1.59). Catalysed by 3-hydroxyacyl-[acyl-carrier-protein] dehydratase: fabZ, J1M35_10975.
(9) Enoylpimeloyl-[acp] methyl ester => Pimeloyl-[acyl-carrier protein] methyl ester. Enoylpimeloyl-[acp] methyl ester + NADPH + H+ <=> Pimeloyl-[acyl-carrier protein] methyl ester + NADP+ (R10122, EC 1.3.1.10). Catalysed by enoyl-[acyl-carrier protein] reductase I: fabI.
(10) Pimeloyl-[acyl-carrier protein] methyl ester => Pimeloyl-[acyl-carrier protein]. Reaction R09725. No gene is listed for this step.

Further reactions
- 8-Amino-7-(carboxyamino)nonanoate => Dethiobiotin. 8-Amino-7-(carboxyamino)nonanoate + ATP <=> Dethiobiotin + ADP + Orthophosphate (R12934, EC 6.3.3.3). Catalysed by dethiobiotin synthetase: bioD.
- Biotin => Biotinyl-5'-AMP. ATP + Biotin <=> Diphosphate + Biotinyl-5'-AMP (R01074, EC 6.3.4.15). Catalysed by BirA family transcriptional regulator, biotin operon repressor / biotin---[acetyl-CoA-carboxylase] ligase: J1M35_01150.
- Biotinyl-5'-AMP => Holo-[carboxylase]. Biotinyl-5'-AMP + Apo-[carboxylase] <=> AMP + Holo-[carboxylase] (R05145, EC 6.3.4.15). Catalysed by BirA family transcriptional regulator, biotin operon repressor / biotin---[acetyl-CoA-carboxylase] ligase: J1M35_01150.

Name of this pathway: Biotin metabolism - Ottowia testudinis
KEGG pathway otd00780
Class: Metabolism > Metabolism of cofactors and vitamins

Modules complete in this genome
- Biotin biosynthesis, pimeloyl-ACP/CoA => biotin (M00123)
